Organism: Juglans regia
Source: PlantRegMap
Method: promoter scan with the factor's binding motif, no further support

Genes with the motif in their promoter (379):
WALNUT_00015796, WALNUT_00011010, WALNUT_00016198, WALNUT_00005709, WALNUT_00020105, WALNUT_00001456, WALNUT_00005009, WALNUT_00018475, WALNUT_00029899, WALNUT_00025478, WALNUT_00015272, WALNUT_00005387, WALNUT_00028605, WALNUT_00027275, WALNUT_00006449, WALNUT_00007843, WALNUT_00004727, WALNUT_00019821, WALNUT_00004067, WALNUT_00005086, WALNUT_00000833, WALNUT_00027978, WALNUT_00004481, WALNUT_00026752, WALNUT_00020240,
WALNUT_00026632, WALNUT_00004920, WALNUT_00024679, WALNUT_00013859, WALNUT_00021358, WALNUT_00006943, WALNUT_00010448, WALNUT_00015513, WALNUT_00020613, WALNUT_00017722, WALNUT_00030979, WALNUT_00000385, WALNUT_00022677, WALNUT_00006948, WALNUT_00024680, WALNUT_00007648, WALNUT_00022129, WALNUT_00028629, WALNUT_00010709, WALNUT_00020189, WALNUT_00017532, WALNUT_00024349, WALNUT_00021301, WALNUT_00026409, WALNUT_00001539,
WALNUT_00007348, WALNUT_00001557, WALNUT_00007257, WALNUT_00026525, WALNUT_00031525, WALNUT_00025426, WALNUT_00008233, WALNUT_00031083, WALNUT_00029637, WALNUT_00026553, WALNUT_00018195, WALNUT_00004285, WALNUT_00006068, WALNUT_00027831, WALNUT_00016585, WALNUT_00014809, WALNUT_00031335, WALNUT_00006693, WALNUT_00023856, WALNUT_00022494, WALNUT_00026861, WALNUT_00011679, WALNUT_00025246, WALNUT_00016892, WALNUT_00013753,
WALNUT_00008897, WALNUT_00031729, WALNUT_00015921, WALNUT_00013980, WALNUT_00004387, WALNUT_00021553, WALNUT_00001371, WALNUT_00007956, WALNUT_00003561, WALNUT_00012698, WALNUT_00013793, WALNUT_00007178, WALNUT_00023604, WALNUT_00011265, WALNUT_00020599, WALNUT_00016664, WALNUT_00016673, WALNUT_00009341, WALNUT_00023928, WALNUT_00009820, WALNUT_00019639, WALNUT_00006963, WALNUT_00018472, WALNUT_00019956, WALNUT_00030774,
WALNUT_00018203, WALNUT_00023121, WALNUT_00032215, WALNUT_00010163, WALNUT_00007034, WALNUT_00023897, WALNUT_00029010, WALNUT_00015704, WALNUT_00027203, WALNUT_00013012, WALNUT_00027304, WALNUT_00012256, WALNUT_00016343, WALNUT_00029656, WALNUT_00031857, WALNUT_00011013, WALNUT_00018938, WALNUT_00028202, WALNUT_00018762, WALNUT_00013011, WALNUT_00014756, WALNUT_00017187, WALNUT_00029507, WALNUT_00000632, WALNUT_00017017,
WALNUT_00000703, WALNUT_00026034, WALNUT_00027573, WALNUT_00030561, WALNUT_00020995, WALNUT_00015168, WALNUT_00011482, WALNUT_00019450, WALNUT_00022284, WALNUT_00006609, WALNUT_00015163, WALNUT_00030033, WALNUT_00027040, WALNUT_00030711, WALNUT_00012667, WALNUT_00022915, WALNUT_00021667, WALNUT_00002999, WALNUT_00000708, WALNUT_00016393, WALNUT_00025522, WALNUT_00020625, WALNUT_00028492, WALNUT_00003406, WALNUT_00015447,
WALNUT_00020512, WALNUT_00001077, WALNUT_00011739, WALNUT_00021308, WALNUT_00016279, WALNUT_00000280, WALNUT_00007394, WALNUT_00002547, WALNUT_00002256, WALNUT_00012858, WALNUT_00002433, WALNUT_00023740, WALNUT_00032300, WALNUT_00024672, WALNUT_00024681, WALNUT_00008808, WALNUT_00017443, WALNUT_00028291, WALNUT_00007859, WALNUT_00018578, WALNUT_00001014, WALNUT_00020228, WALNUT_00013147, WALNUT_00010564, WALNUT_00010737,
WALNUT_00016189, WALNUT_00020061, WALNUT_00005231, WALNUT_00001831, WALNUT_00017894, WALNUT_00020433, WALNUT_00009815, WALNUT_00030906, WALNUT_00014857, WALNUT_00030555, WALNUT_00015244, WALNUT_00027002, WALNUT_00004429, WALNUT_00013959, WALNUT_00025659, WALNUT_00004193, WALNUT_00010484, WALNUT_00016938, WALNUT_00006406, WALNUT_00016944, WALNUT_00017890, WALNUT_00026182, WALNUT_00021353, WALNUT_00009816, WALNUT_00026991,
WALNUT_00005103, WALNUT_00013221, WALNUT_00010186, WALNUT_00013731, WALNUT_00007687, WALNUT_00029514, WALNUT_00024440, WALNUT_00022391, WALNUT_00017326, WALNUT_00008552, WALNUT_00005104, WALNUT_00023831, WALNUT_00026510, WALNUT_00002057, WALNUT_00014725, WALNUT_00000978, WALNUT_00007355, WALNUT_00027003, WALNUT_00021930, WALNUT_00021640, WALNUT_00021315, WALNUT_00029831, WALNUT_00006579, WALNUT_00012452, WALNUT_00031196,
WALNUT_00024683, WALNUT_00014847, WALNUT_00029004, WALNUT_00027477, WALNUT_00024829, WALNUT_00027957, WALNUT_00023944, WALNUT_00027120, WALNUT_00017524, WALNUT_00019627, WALNUT_00001437, WALNUT_00003121, WALNUT_00000822, WALNUT_00007081, WALNUT_00032263, WALNUT_00013028, WALNUT_00026601, WALNUT_00011004, WALNUT_00017952, WALNUT_00032015, WALNUT_00024372, WALNUT_00017858, WALNUT_00029502, WALNUT_00031080, WALNUT_00021471,
WALNUT_00025498, WALNUT_00009424, WALNUT_00025057, WALNUT_00024509, WALNUT_00017248, WALNUT_00014714, WALNUT_00008953, WALNUT_00002639, WALNUT_00009502, WALNUT_00010228, WALNUT_00010856, WALNUT_00006791, WALNUT_00031633, WALNUT_00028468, WALNUT_00001580, WALNUT_00002346, WALNUT_00004758, WALNUT_00020025, WALNUT_00031360, WALNUT_00018136, WALNUT_00002565, WALNUT_00016858, WALNUT_00000807, WALNUT_00032439, WALNUT_00002899,
WALNUT_00015454, WALNUT_00019700, WALNUT_00024382, WALNUT_00025114, WALNUT_00000527, WALNUT_00010525, WALNUT_00009708, WALNUT_00005172, WALNUT_00029310, WALNUT_00008247, WALNUT_00018397, WALNUT_00025595, WALNUT_00000176, WALNUT_00024699, WALNUT_00021132, WALNUT_00030196, WALNUT_00031185, WALNUT_00017614, WALNUT_00010111, WALNUT_00014206, WALNUT_00011742, WALNUT_00003714, WALNUT_00019428, WALNUT_00028250, WALNUT_00021763,
WALNUT_00016844, WALNUT_00001794, WALNUT_00012999, WALNUT_00008366, WALNUT_00012065, WALNUT_00015361, WALNUT_00024445, WALNUT_00023895, WALNUT_00022999, WALNUT_00023164, WALNUT_00009636, WALNUT_00011089, WALNUT_00018860, WALNUT_00028123, WALNUT_00027685, WALNUT_00013428, WALNUT_00024975, WALNUT_00021994, WALNUT_00022557, WALNUT_00027784, WALNUT_00011339, WALNUT_00024043, WALNUT_00025837, WALNUT_00001803, WALNUT_00010742,
WALNUT_00027338, WALNUT_00008245, WALNUT_00012704, WALNUT_00023447, WALNUT_00015301, WALNUT_00027563, WALNUT_00017739, WALNUT_00028844, WALNUT_00009854, WALNUT_00025583, WALNUT_00007494, WALNUT_00013533, WALNUT_00018134, WALNUT_00019374, WALNUT_00031293, WALNUT_00015923, WALNUT_00020958, WALNUT_00001555, WALNUT_00031399, WALNUT_00032016, WALNUT_00000892, WALNUT_00018766, WALNUT_00010349, WALNUT_00016671, WALNUT_00019238,
WALNUT_00014311, WALNUT_00018163, WALNUT_00002970, WALNUT_00028146, WALNUT_00003130, WALNUT_00018616, WALNUT_00012891, WALNUT_00005254, WALNUT_00015889, WALNUT_00014349, WALNUT_00018754, WALNUT_00013895, WALNUT_00011202, WALNUT_00024286, WALNUT_00023317, WALNUT_00026121, WALNUT_00005096, WALNUT_00002553, WALNUT_00017228, WALNUT_00000282, WALNUT_00030735, WALNUT_00012918, WALNUT_00007069, WALNUT_00014535, WALNUT_00016888,
WALNUT_00000751, WALNUT_00015897, WALNUT_00015611, WALNUT_00015242

Regulon: WALNUT_00015814 targets
